# Exopolysaccharide biosynthesis - Malaciobacter canalis
KEGG pathway acaa00543
Organism: Malaciobacter canalis (Prokaryotes > Bacteria > Campylobacterota > Malaciobacter)
Derived from the reference map by orthology, which does not show that the pathway is active here.
Class: Metabolism > Glycan biosynthesis and metabolism

Genes:
- cysE (ACAN_1690): serine O-acetyltransferase [K00640; EC 2.3.1.30]
